Clusters of the STRING functional association network
Organism: Niallia circulans

Mixed, incl. Pyridoxal-dependent decarboxylase conserved domain, and Cytidine deamination: KLV28530.1, KLV27687.1, KLV26259.1, KLV26015.1, KLV26016.1, KLV26017.1, KLV25934.1, KLV25161.1, KLV21919.1, KLV16599.1
Mixed, incl. Acetyltransferase (GNAT) domain, and Tetratricopeptide repeats: KLV28530.1, KLV27687.1, KLV26016.1, KLV21919.1, KLV16599.1
Mixed, incl. Ribonuclease III family, and tRNA/rRNA methyltransferase, SpoU type: cysS, mrnC, rlmB, KLV24111.1, sigH
Mixed, incl. Parallel beta-helix repeats, and Putative esterase: KLV26530.1, KLV26532.1, KLV25952.1, KLV25620.1, KLV25480.1
Mixed, incl. Lipoteichoic acid metabolic process, and Beta-lactamase: KLV28496.1, KLV28111.1, KLV28112.1, dltD, dltC, dltB, dltA, KLV27122.1, KLV27123.1, KLV26790.1, KLV25571.1, KLV24467.1, KLV23278.1, Shc, KLV14419.1
Lipoteichoic acid metabolic process, and Alpha/beta hydrolase family: dltD, dltC, dltB, dltA, KLV24467.1, KLV23278.1
Mixed, incl. Beta-lactamase, and Acetyltransferase (GNAT) domain: KLV28111.1, KLV28112.1, KLV27122.1, KLV27123.1, KLV14419.1
Small Multidrug Resistance protein, and Bacterial regulatory proteins, tetR family: KLV28558.1, KLV28559.1, KLV28560.1, KLV28561.1, KLV25842.1, KLV25843.1, KLV25945.1, KLV25844.1
Mostly uncharacterized, incl. WYL domain, and DinB superfamily: KLV28399.1, KLV28400.1, KLV28406.1, KLV28407.1, KLV28411.1, KLV28412.1, KLV28425.1, KLV28426.1, KLV28438.1, KLV28439.1, KLV28594.1, KLV28497.1, KLV28498.1, KLV28531.1, KLV27666.1, KLV27667.1, KLV27124.1, KLV27084.1, KLV26681.1, KLV26528.1, KLV26529.1, KLV26288.1, KLV26034.1, KLV26035.1, KLV26036.1, KLV26037.1, KLV26038.1, KLV25838.1, KLV25839.1, KLV25879.1, KLV25880.1, KLV25881.1, KLV25882.1, KLV25954.1, KLV25883.1, KLV24173.1, KLV24174.1, KLV24175.1, KLV23087.1, KLV20653.1
Mostly uncharacterized, incl. WYL domain, and Ubiquinone: KLV28406.1, KLV28407.1, KLV28411.1, KLV28412.1, KLV28531.1, KLV27124.1, KLV26681.1, KLV26528.1, KLV26529.1, KLV26288.1, KLV26034.1, KLV26035.1, KLV26036.1, KLV26037.1, KLV26038.1, KLV25838.1, KLV25839.1, KLV25879.1, KLV25880.1, KLV25881.1, KLV25882.1, KLV25954.1, KLV25883.1, KLV24173.1, KLV24174.1, KLV24175.1, KLV20653.1
Mixed, incl. WYL domain, and Ubiquinone: KLV28406.1, KLV28407.1, KLV28411.1, KLV28412.1, KLV26681.1, KLV26528.1, KLV26529.1, KLV26288.1, KLV26034.1, KLV26035.1, KLV26036.1, KLV26037.1, KLV26038.1, KLV25838.1, KLV25839.1
Mixed, incl. Ubiquinone, and WYL domain: KLV28406.1, KLV28407.1, KLV26681.1, KLV25838.1, KLV25839.1
Mixed, incl. Sodium, and Uncharacterized protein conserved in bacteria (DUF2087): KLV26288.1, KLV26034.1, KLV26035.1, KLV26036.1, KLV26037.1, KLV26038.1
Mostly uncharacterized, incl. Heme catabolic process, and Acetyltransferase (GNAT) domain: KLV28531.1, KLV27124.1, KLV25879.1, KLV25880.1, KLV25881.1, KLV25882.1, KLV25954.1, KLV25883.1, KLV24173.1, KLV24174.1, KLV24175.1, KLV20653.1
Mixed, incl. Heme catabolic process, and Alpha/beta hydrolase fold: KLV25879.1, KLV25880.1, KLV25881.1, KLV25882.1, KLV25954.1, KLV25883.1
Mixed, incl. Acetyltransferase (GNAT) domain, and Domain of unknown function (DU1801): KLV28531.1, KLV27124.1, KLV24173.1, KLV24174.1, KLV24175.1, KLV20653.1
Mixed, incl. Helix_turn_helix, Arsenical Resistance Operon Repressor, and Aminotransferase, class I/classII: KLV28399.1, KLV28400.1, KLV28425.1, KLV28426.1, KLV28594.1, KLV28497.1, KLV28498.1, KLV27666.1, KLV27667.1, KLV27084.1, KLV23087.1
Mixed, incl. DinB superfamily, and Cupin domain: KLV28399.1, KLV28400.1, KLV28425.1, KLV28426.1, KLV27084.1, KLV23087.1
Mixed, incl. Chaperone, and ATP-dependent peptidase activity: KLV28169.1, XerC, hslV, hslU, codY, clpP, KLV27273.1, dnaJ, dnaK, KLV27399.1, hrcA, clpB, KLV25785.1, KLV25661.1, groS, groEL, KLV24781.1, clpX, KLV24098.1, KLV24099.1, mcsB, KLV24101.1, radA, KLV24103.1, clpP-2, KLV20086.1, htpG, KLV19241.1
Mostly uncharacterized, incl. Arginine biosynthetic process, and bis(5-nucleosyl)-tetraphosphatase activity: KLV28430.1, KLV28493.1, KLV27915.1, KLV27916.1, KLV27978.1, KLV28015.1, KLV28016.1, KLV27673.1, KLV27036.1, KLV27037.1, KLV27090.1, KLV27038.1, KLV27039.1, KLV26741.1, KLV26804.1, KLV26631.1, KLV26358.1, KLV26148.1, KLV25886.1, KLV25887.1, KLV25683.1, KLV24799.1, KLV22049.1, KLV22050.1, KLV20654.1, KLV20655.1, KLV20687.1, KLV20656.1, KLV20657.1, KLV20658.1, KLV19589.1, KLV18114.1, KLV18115.1, KLV18116.1, KLV18117.1, KLV18135.1, KLV18136.1, KLV14853.1
Mostly uncharacterized, incl. bis(5-nucleosyl)-tetraphosphatase activity, and Arginine biosynthetic process: KLV28430.1, KLV28493.1, KLV27915.1, KLV27916.1, KLV27978.1, KLV28015.1, KLV28016.1, KLV27036.1, KLV27037.1, KLV27090.1, KLV27038.1, KLV27039.1, KLV26804.1, KLV26631.1, KLV26148.1, KLV25683.1, KLV24799.1, KLV22049.1, KLV22050.1, KLV19589.1, KLV18114.1, KLV18115.1, KLV18116.1, KLV18117.1, KLV18135.1, KLV18136.1, KLV14853.1
Mostly uncharacterized, incl. bis(5-nucleosyl)-tetraphosphatase activity, and Pentapeptide repeats (8 copies): KLV28430.1, KLV28493.1, KLV27978.1, KLV28015.1, KLV28016.1, KLV27036.1, KLV27037.1, KLV27090.1, KLV27038.1, KLV27039.1, KLV26804.1, KLV26631.1, KLV26148.1, KLV25683.1, KLV24799.1, KLV22049.1, KLV22050.1, KLV19589.1, KLV14853.1
Mixed, incl. bis(5-nucleosyl)-tetraphosphatase activity, and Pentapeptide repeats (8 copies): KLV28430.1, KLV28493.1, KLV27978.1, KLV28015.1, KLV28016.1, KLV26804.1, KLV26631.1, KLV26148.1, KLV25683.1, KLV24799.1, KLV19589.1, KLV14853.1
Mixed, incl. Pentapeptide repeats (8 copies), and bis(5-nucleosyl)-tetraphosphatase activity: KLV27978.1, KLV28015.1, KLV28016.1, KLV26804.1, KLV24799.1
Chaperone, and ClpP, histidine active site: clpP, KLV27273.1, dnaJ, dnaK, KLV27399.1, hrcA, clpB, KLV25785.1, KLV25661.1, groS, groEL, KLV24781.1, clpX, clpP-2, KLV20086.1, htpG, KLV19241.1
Mixed, incl. Amino acid permease, and Polysaccharide deacetylase: KLV27036.1, KLV27037.1, KLV27090.1, KLV27038.1, KLV27039.1
Mixed, incl. Acetyltransferase (GNAT) domain, and Lipid-linked peptidoglycan transporter activity: KLV18114.1, KLV18115.1, KLV18116.1, KLV18117.1, KLV18135.1, KLV18136.1
Protein folding, and ATP-dependent peptidase activity: clpP, dnaJ, dnaK, KLV27399.1, hrcA, clpB, KLV25785.1, groS, groEL, KLV20086.1, htpG
Mostly uncharacterized, incl. Ketopantoate reductase PanE/ApbA, and Lysine biosynthetic process via aminoadipic acid: KLV27673.1, KLV26741.1, KLV26358.1, KLV25886.1, KLV25887.1, KLV20654.1, KLV20655.1, KLV20687.1, KLV20656.1, KLV20657.1, KLV20658.1
Mixed, incl. UDP-N-acetylglucosamine metabolic process, and CAAX-box protein maturation: KLV20654.1, KLV20655.1, KLV20687.1, KLV20656.1, KLV20657.1, KLV20658.1
Mixed, incl. Ketopantoate reductase PanE/ApbA, and Lysine biosynthetic process via aminoadipic acid: KLV27673.1, KLV26741.1, KLV26358.1, KLV25886.1, KLV25887.1
Mostly uncharacterized, incl. Sodium Bile acid symporter family, and Nitrogen utilization: KLV28508.1, KLV28509.1, KLV28510.1, KLV28511.1, KLV28512.1, KLV28513.1, KLV28514.1, KLV28597.1, KLV28515.1, KLV27969.1, KLV27970.1, KLV27971.1, KLV27973.1, KLV27974.1, KLV28144.1, KLV25534.1, KLV25575.1, KLV24251.1, KLV24211.1, KLV24212.1, KLV24214.1, KLV24220.1, KLV19586.1, KLV19587.1, KLV19588.1
Mixed, incl. Sodium Bile acid symporter family, and GrpB protein: KLV27969.1, KLV27970.1, KLV27971.1, KLV27973.1, KLV27974.1, KLV28144.1, KLV25534.1, KLV25575.1, KLV19586.1, KLV19587.1, KLV19588.1
Mixed, incl. DJ-1/PfpI family, and L-methylmalonyl-CoA metabolic process: KLV27969.1, KLV27970.1, KLV27971.1, KLV27973.1, KLV27974.1
Unfolded protein binding, and ATPase regulator activity: dnaJ, dnaK, KLV27399.1, groS, groEL, htpG
Mixed, incl. Bacterial transcription activator, effector binding domain, and SNARE associated Golgi protein: KLV28511.1, KLV28512.1, KLV28513.1, KLV28514.1, KLV28597.1, KLV28515.1
Mostly uncharacterized, incl. Peptidyl-serine acetylation, and UmuC domain: KLV28419.1, KLV28459.1, KLV28460.1, KLV28464.1, KLV28465.1, KLV28466.1, KLV28591.1, KLV28592.1, KLV28476.1, KLV28477.1, KLV28478.1, KLV28480.1, KLV28481.1, KLV28115.1, KLV28116.1, KLV28156.1, KLV26882.1, KLV25896.1, KLV25897.1, KLV25955.1, KLV23262.1, KLV23263.1, KLV23264.1, KLV23265.1
Mostly uncharacterized, incl. Peptidyl-serine acetylation, and UmuC domain: KLV28459.1, KLV28460.1, KLV28464.1, KLV28465.1, KLV28466.1, KLV28115.1, KLV28116.1, KLV28156.1, KLV26882.1, KLV25896.1, KLV25897.1, KLV25955.1, KLV23262.1, KLV23263.1, KLV23264.1, KLV23265.1
Mixed, incl. UmuC domain, and Haloacid dehalogenase-like hydrolase: KLV28459.1, KLV28460.1, KLV28464.1, KLV28465.1, KLV28466.1, KLV26882.1
Mixed, incl. NUDIX domain, and Peptidyl-serine acetylation: KLV28115.1, KLV28116.1, KLV28156.1, KLV25896.1, KLV25897.1, KLV25955.1
